A KEGG organism pathway
Organism: Xanthomonas dyei (Prokaryotes > Bacteria > other Gammaproteobacteria > Xanthomonas)
Projected from a reference pathway through KEGG orthologs, so not all of it need apply to this organism.

## Reaction sequence 1 (genes listed for only part of it)
(1) Chorismate <=> 4-Hydroxybenzoate. 4-Hydroxybenzoate + Pyruvate <=> Chorismate (R01302, EC 4.1.3.40). Catalysed by chorismate lyase / 3-hydroxybenzoate synthase: NYR95_21595.
(2) 4-Hydroxybenzoate + all-trans-Polyprenyl diphosphate => 4-Hydroxy-3-polyprenylbenzoate. all-trans-Polyprenyl diphosphate + 4-Hydroxybenzoate <=> 4-Hydroxy-3-polyprenylbenzoate + Diphosphate (R05000, EC 2.5.1.39). Catalysed by 4-hydroxybenzoate polyprenyltransferase: ubiA (NYR95_02235).
(3) 4-Hydroxy-3-polyprenylbenzoate => 2-Polyprenylphenol. Reaction R04985. No gene is listed for this step.
(4) 2-Polyprenylphenol => 2-Polyprenyl-6-hydroxyphenol. Reaction R08768. No gene is listed for this step.
(5) 2-Polyprenyl-6-hydroxyphenol => 2-Polyprenyl-6-methoxyphenol. 2-Polyprenyl-6-hydroxyphenol + S-Adenosyl-L-methionine <=> 2-Polyprenyl-6-methoxyphenol + S-Adenosyl-L-homocysteine (R08769, EC 2.1.1.222). Catalysed by 2-polyprenyl-6-hydroxyphenyl methylase / 3-demethylubiquinone-9 3-methyltransferase: ubiG (NYR95_12860).
(6) 2-Polyprenyl-6-methoxyphenol => 2-Methoxy-6-all-trans-polyprenyl-1,4-benzoquinol. 2-Polyprenyl-6-methoxyphenol + Oxygen <=> 2-Methoxy-6-all-trans-polyprenyl-1,4-benzoquinol + H2O (R12658, EC 1.14.13.-). Catalysed by 2-octaprenyl-6-methoxyphenol hydroxylase: ubiH (NYR95_05045).
(7) 2-Methoxy-6-all-trans-polyprenyl-1,4-benzoquinol => 5-Methoxy-2-methyl-3-(all-trans-polyprenyl)benzene-1,4-diol. S-Adenosyl-L-methionine + 2-Methoxy-6-all-trans-polyprenyl-1,4-benzoquinol <=> S-Adenosyl-L-homocysteine + 5-Methoxy-2-methyl-3-(all-trans-polyprenyl)benzene-1,4-diol (R09737, EC 2.1.1.201). Catalysed by demethylmenaquinone methyltransferase / 2-methoxy-6-polyprenyl-1,4-benzoquinol methylase: ubiE (NYR95_03825).
(8) 5-Methoxy-2-methyl-3-(all-trans-polyprenyl)benzene-1,4-diol => 3-Demethylubiquinol. 5-Methoxy-2-methyl-3-(all-trans-polyprenyl)benzene-1,4-diol + Reduced acceptor + Oxygen <=> 3-Demethylubiquinol + Acceptor + H2O (R12067, EC 1.14.99.60). Catalysed by 3-demethoxyubiquinol 3-hydroxylase: NYR95_05050; 3-demethoxyubiquinol 3-hydroxylase: coq7 (NYR95_02945).
(9) 3-Demethylubiquinol => Ubiquinol. S-Adenosyl-L-methionine + 3-Demethylubiquinol <=> S-Adenosyl-L-homocysteine + Ubiquinol (R12657, EC 2.1.1.64). Catalysed by 2-polyprenyl-6-hydroxyphenyl methylase / 3-demethylubiquinone-9 3-methyltransferase: ubiG.

## Further reactions
  1,4-Dihydroxy-2-naphthoyl-CoA => 1,4-Dihydroxy-2-naphthoate. 1,4-Dihydroxy-2-naphthoyl-CoA + H2O <=> 1,4-Dihydroxy-2-naphthoate + CoA (R07262, EC 3.1.2.28). Catalysed by 1,4-dihydroxy-2-naphthoyl-CoA hydrolase: NYR95_01120.
  Demethylmenaquinol => Menaquinol. Demethylmenaquinol + S-Adenosyl-L-methionine <=> Menaquinol + S-Adenosyl-L-homocysteine (R09736, EC 2.1.1.163). Catalysed by demethylmenaquinone methyltransferase / 2-methoxy-6-polyprenyl-1,4-benzoquinol methylase: ubiE.
  Phylloquinone => Phylloquinol. Phylloquinone + NADH + H+ <=> Phylloquinol + NAD+ (R03816, EC 1.6.5.2). Catalysed by NAD(P)H dehydrogenase (quinone): wrbA (NYR95_05360), NYR95_19440; NAD(P)H dehydrogenase (quinone): NYR95_01930.
  Links 2-Polyprenyl-3-methyl-6-methoxy-1,4-benzoquinone and 2-Polyprenyl-3-methyl-5-hydroxy-6-methoxy-1,4-benzoquinone. 2-Polyprenyl-3-methyl-6-methoxy-1,4-benzoquinone + Reduced acceptor + Oxygen <=> 2-Polyprenyl-3-methyl-5-hydroxy-6-methoxy-1,4-benzoquinone + Acceptor + H2O (R08775, EC 1.14.13.-). Catalysed by 3-demethoxyubiquinol 3-hydroxylase: NYR95_05050; 3-demethoxyubiquinol 3-hydroxylase: coq7.
  Menaquinone => Menaquinol. Menaquinone + H+ + NADH <=> Menaquinol + NAD+ (R02964, EC 1.6.5.2). Catalysed by NAD(P)H dehydrogenase (quinone): wrbA, NYR95_19440; NAD(P)H dehydrogenase (quinone): NYR95_01930.
  3-(4-Hydroxyphenyl)pyruvate => Homogentisate. 3-(4-Hydroxyphenyl)pyruvate + Oxygen <=> Homogentisate + CO2 (R02521, EC 1.13.11.27). Catalysed by 4-hydroxyphenylpyruvate dioxygenase: hppD (NYR95_02720).
  2-Polyprenyl-6-methoxyphenol + Oxygen <=> 2-Polyprenyl-6-methoxy-1,4-benzoquinone + H2O (R08773, EC 1.14.13.-). Catalysed by 2-octaprenyl-6-methoxyphenol hydroxylase: ubiH.
  2-Polyprenyl-6-methoxy-1,4-benzoquinone + S-Adenosyl-L-methionine <=> 2-Polyprenyl-3-methyl-6-methoxy-1,4-benzoquinone + S-Adenosyl-L-homocysteine (R08774). Catalysed by demethylmenaquinone methyltransferase / 2-methoxy-6-polyprenyl-1,4-benzoquinol methylase: ubiE.

This pathway is Ubiquinone and other terpenoid-quinone biosynthesis - Xanthomonas dyei.
KEGG pathway xdy00130
Class: Metabolism > Metabolism of cofactors and vitamins
